MapMan bin: Photosynthesis > photophosphorylation > cyclic electron flow > PGR5-PGRL1 complex > component PGR5
Species: Avicennia marina
Database: MapMan bin assignment (PLAZA 5.0)
Identifier: 1.1.6.1.1
Parent bin: Photosynthesis > photophosphorylation > cyclic electron flow > PGR5-PGRL1 complex

Genes assigned to this bin (2):
- MSTRG.4162
- MSTRG.21923
